One subsystem of AGORA2 Clostridium isatidis DSM 15098, a genome-scale metabolic model of Clostridium isatidis DSM 15098, version 2.01: 6 reactions and 2 genes.

reaction | equation | compartment | EC | gene rule | PMID
aconitase (half-reaction A, Citrate hydro-lyase) | Citrate <-> cis-Aconitate + Water | cytosol | 4.2.1.3 | unknown gene and Clostridium_isatidis_DSM_15098__.RAST.CDS.88 | -
aconitase (half-reaction B, Isocitrate hydro-lyase) | cis-Aconitate + Water <-> Isocitrate | cytosol | 4.2.1.3 | Clostridium_isatidis_DSM_15098__.RAST.CDS.88 and unknown gene | -
fumarate reductase | Fumarate + Menaquinol 8 -> Menaquinone 8 + Succinate | cytosol | 1.3.99.1 | - | -
fumarate reductase | 2-Demethylmenaquinol 8 + Fumarate -> 2-Demethylmenaquinone 8 + Succinate | cytosol | 1.3.99.1 | - | -
fumarate reductase | Fumarate + Ubiquinol-8 -> Ubiquinone-8 + Succinate | cytosol | 1.3.99.1 | - | -
phosphoenolpyruvate carboxykinase | ATP + Oxaloacetate <-> ADP + Carbon dioxide + Phosphoenolpyruvate | cytosol | 4.1.1.49 | Clostridium_isatidis_DSM_15098__.RAST.CDS.1852 | -

Genes: Clostridium_isatidis_DSM_15098__.RAST.CDS.88, Clostridium_isatidis_DSM_15098__.RAST.CDS.1852

Subsystem: Citric acid cycle